Organism: Zoysia japonica ssp. nagirizaki
Source: MapMan bin assignment (PLAZA 5.0)

Genes assigned to this bin (2):
- Zjn_sc00034.1.g05040.1.am.mk
- Zjn_sc00104.1.g00190.1.am.mk

MapMan bin: Photosynthesis > photophosphorylation > chlororespiration > NADH dehydrogenase-like (NDH) complex > subcomplex A > component NdhN
Identifier: 1.1.8.1.2.7
Parent bin: Photosynthesis > photophosphorylation > chlororespiration > NADH dehydrogenase-like (NDH) complex > subcomplex A
